L-threonine biosynthesis in Acidaminobacter hydrogenoformans DSM 2784

Class: Amino-acid biosynthesis. Proteins placed by automatic annotation (unreviewed entries).

Sub-pathway: L-threonine from L-aspartate
Step 1 of 5: aspartate kinase (EC 2.7.2.4). Genes: SAMN03080599_00428 (A0A1G5RU32), SAMN03080599_02962 (A0A1G5S5X0), SAMN03080599_03264 (A0A1G5S7Y8)
  L-aspartate + ATP = 4-phospho-L-aspartate + ADP [RHEA:23776]
Step 2 of 5: aspartate-semialdehyde dehydrogenase (EC 1.2.1.11). Genes: asd (SAMN03080599_00802, A0A1G5RUL3)
  L-aspartate 4-semialdehyde + phosphate + NADP(+) = 4-phospho-L-aspartate + NADPH + H(+) [RHEA:24284]
Step 3 of 5: homoserine dehydrogenase (EC 1.1.1.3). Genes: SAMN03080599_03267 (A0A1G5S6S2), SAMN03080599_03371 (A0A1G5S6V3)
  L-homoserine + NADP(+) = L-aspartate 4-semialdehyde + NADPH + H(+) [RHEA:15761]
Step 4 of 5: homoserine kinase (EC 2.7.1.39). Genes: thrB (SAMN03080599_03265, A0A1G5S8G3)
  L-homoserine + ATP = O-phospho-L-homoserine + ADP + H(+) [RHEA:13985]
Step 5 of 5: threonine synthase (EC 4.2.3.1). Genes: SAMN03080599_03266 (A0A1G5S6L2)
  O-phospho-L-homoserine + H2O = L-threonine + phosphate [RHEA:10840]
